Coenzyme M biosynthesis in Methanothermobacter defluvii

Class: Cofactor biosynthesis. Proteins placed by automatic annotation (unreviewed entries).

Sub-pathway: sulfoacetaldehyde from phosphoenolpyruvate and sulfite
Step 2 of 4: 2-phosphosulfolactate phosphatase (EC 3.1.3.71). Genes: comB (C7452_0200, A0A371NE03)
  (2R)-O-phospho-3-sulfolactate + H2O = (2R)-3-sulfolactate + phosphate [RHEA:23416]
